Clusters of the STRING functional association network
Organism: Xenopus tropicalis

Mixed, incl. 3-5 exonuclease, and Golgi reassembly: znf462, GXYLT1, VPS13B, bicd2l, PCYOX1L, exd1
Mixed, incl. Calcium import into the mitochondrion, and LETM1/MDM38-like: camk2n2, micu3, mcub, plekhf2, LOC101732332, LOC100495706, letm1, fam43a, mcu, cplx1, LOC108648166, micu1, fam43b, PLEKHH2, mcur1, MICU2, nsg1, smdt1, LOC100145332, PRR18, tox3, letm2
Uniplex complex, and Coiled-coil domain-containing protein 90-like: micu3, mcub, LOC101732332, mcu, LOC108648166, micu1, mcur1, MICU2, smdt1, LOC100145332, letm2
Positive regulation of mitochondrial calcium ion concentration, and Uniplex complex: micu3, micu1, mcur1, MICU2, smdt1
Mixed, incl. Protein kinase inhibitor, and Domain in Myosin and Kinesin Tails: camk2n2, plekhf2, fam43a, fam43b, PLEKHH2, PRR18, tox3
Mixed, incl. E1-E2 ATPase, and Cation-transporting ATPase complex: krt59, ATP10B, atp1a3, atp13a5, sh3bp5, atp2a3, atp12a-like, atp1a2, slc25a12, fxyd6, tmem30b, LOC101730879, zmynd11, ATP10D, ATP1B4, atp2b2, ankdd1b, LOC101733483, kdm7a, atp2b3, atp2a1, atp1b3, atp1a1, tmem30a, atp11c, tfcp2-2, atp11a, atp13a-like, atp1b1, LOC100495065, pfas, ATP2C1, PLN, fxyd2, ATP11B, tmem30cp, LOC101730884, actr2-2, rcn3, ATP2A2, LOC100488346, pappa, LOC100494846, atp2c2, ENSXETP00000041053, LOC100496476, LOC101733684, SLN, atp1b2, LOC108647660, pigv, angptl2
E1-E2 ATPase, and Cation-transporting ATPase complex: ATP10B, atp1a3, atp13a5, sh3bp5, atp2a3, atp1a2, slc25a12, fxyd6, tmem30b, LOC101730879, ATP10D, ATP1B4, atp2b2, ankdd1b, LOC101733483, kdm7a, atp2b3, atp2a1, atp1b3, atp1a1, tmem30a, atp11c, tfcp2-2, atp11a, atp13a-like, atp1b1, LOC100495065, ATP2C1, PLN, fxyd2, ATP11B, tmem30cp, LOC101730884, actr2-2, rcn3, ATP2A2, LOC100488346, LOC100494846, atp2c2, ENSXETP00000041053, LOC100496476, LOC101733684, SLN, atp1b2, LOC108647660
P-type transmembrane transporter activity, and Sodium / potassium ATPase beta chain: atp1a3, atp13a5, sh3bp5, atp2a3, atp1a2, slc25a12, fxyd6, ATP1B4, atp2b2, LOC101733483, kdm7a, atp2b3, atp2a1, atp1b3, atp1a1, tfcp2-2, atp13a-like, atp1b1, LOC100495065, ATP2C1, PLN, fxyd2, LOC101730884, rcn3, ATP2A2, LOC100488346, LOC100494846, atp2c2, ENSXETP00000041053, LOC100496476, LOC101733684, SLN, atp1b2, LOC108647660
P-type calcium transporter activity, and Regulation of calcium ion binding: sh3bp5, atp2a3, slc25a12, atp2b2, LOC101733483, kdm7a, atp2b3, atp2a1, LOC100495065, ATP2C1, PLN, rcn3, ATP2A2, LOC100488346, atp2c2, SLN, LOC108647660
P-type calcium transporter activity, and Regulation of calcium ion binding: atp2a3, slc25a12, LOC101733483, atp2b3, atp2a1, PLN, rcn3, ATP2A2, atp2c2, SLN, LOC108647660
P-type calcium transporter activity, and Sulfur-containing amino acid secondary active transmembrane transporter activity: slc25a12, LOC101733483, atp2b3, rcn3, atp2c2, LOC108647660
Regulation of calcium ion binding, and P-type calcium transporter activity: atp2a3, atp2a1, PLN, ATP2A2, SLN
Sodium:potassium-exchanging ATPase complex, and P5-type ATPase cation transporter: atp1a3, atp13a5, atp1a2, fxyd6, ATP1B4, atp1b3, atp1a1, tfcp2-2, atp13a-like, atp1b1, fxyd2, LOC101730884, LOC100496476, LOC101733684, atp1b2
Sodium:potassium-exchanging ATPase complex, and ATP1G1/PLM/MAT8 family: atp1a3, atp1a2, fxyd6, ATP1B4, atp1b3, atp1a1, tfcp2-2, atp1b1, fxyd2, atp1b2
Sodium:potassium-exchanging ATPase complex: atp1a3, atp1a1, atp1b1, fxyd2, atp1b2
Flippase activity, and Phospholipid-translocating ATPase N-terminal: ATP10B, tmem30b, LOC101730879, ankdd1b, tmem30a, atp11c, atp11a, ATP11B, tmem30cp, actr2-2
LEM3 (ligand-effect modulator 3) family / CDC50 family, and Aminophospholipid transport: tmem30a, atp11c, atp11a, ATP11B, tmem30cp
P-type proton-exporting transporter activity, and Pregnancy-associated plasma protein-A: krt59, atp12a-like, pappa, pigv, angptl2
Mixed, incl. 14-3-3 homologues, and Carboxypeptidase activation peptide: tmprss3, lmbr1-2, sspo, cpb1, ywhag
Mixed, incl. Keratan sulfate biosynthesis, and Dullard phosphatase domain, eukaryotic: ar-2, srgap2, prelp, b4galt6, atp2b1, b4galt4
Mixed, incl. Antiport, and Bile acid transmembrane transporter activity: SLC9A4, RDX, SLC9A3, slc26a11, slc9a7, SLC10A6, mlc1, Slc26a2.2, slc9a2l, slc9a3r2, slc9a2, slc8b1, LOC100145110, LOC100498575, slc10a2, rasgef1a, slc16a3, msn, fabp6, lin28b-2, slc9a1, dusp28, ezr, SLC51A, napsa, emb, slc9a8, LOC100485898, dpepe, slc9a3r1, Slc26a3.2, slc10a7, LOC101732374, slc26a3.3, cybc1, slc10a3, golm1, SLC10A1, cftr, SLC9A6, tmigd1, slc20a1, slc13a1, dok1-2, chp1, ifi30-2, LOC100127794
Mixed, incl. Antiport, and Positive regulation of early endosome to late endosome transport: SLC9A4, RDX, SLC9A3, slc26a11, slc9a7, mlc1, slc9a2l, slc9a3r2, slc9a2, slc8b1, rasgef1a, slc16a3, msn, slc9a1, dusp28, ezr, emb, slc9a8, dpepe, slc9a3r1, Slc26a3.2, LOC101732374, slc26a3.3, cybc1, cftr, SLC9A6, slc20a1, slc13a1, dok1-2, chp1, ifi30-2
Mixed, incl. Antiport, and Positive regulation of early endosome to late endosome transport: SLC9A4, RDX, SLC9A3, slc26a11, slc9a7, slc9a2l, slc9a3r2, slc9a2, slc8b1, slc16a3, msn, slc9a1, dusp28, ezr, emb, slc9a8, dpepe, slc9a3r1, Slc26a3.2, LOC101732374, cftr, SLC9A6, slc20a1, slc13a1, dok1-2, chp1
Mixed, incl. Sodium/hydrogen exchanger family, and Positive regulation of early endosome to late endosome transport: SLC9A4, RDX, SLC9A3, slc9a7, slc9a2l, slc9a3r2, slc9a2, slc8b1, slc16a3, msn, slc9a1, ezr, emb, slc9a3r1, Slc26a3.2, cftr, SLC9A6, slc20a1, slc13a1, chp1
Mixed, incl. Positive regulation of early endosome to late endosome transport, and EBP50, C-terminal: SLC9A4, RDX, SLC9A3, slc9a3r2, msn, slc9a1, ezr, slc9a3r1, Slc26a3.2, cftr, slc20a1, slc13a1, chp1
EBP50, C-terminal, and Positive regulation of early endosome to late endosome transport: RDX, slc9a3r2, msn, ezr, slc9a3r1, cftr
Mixed, incl. 8-oxo-dGDP phosphatase activity, and CDP-glycerol diphosphatase activity: nudt1, nudt18, nkrf-2, isoc1, nudt5, prps1, hlcs, nudt4, prps2, NUDT15, adprm.2, adprm, btd
Sodium/hydrogen exchanger family, and Lactate transport: slc9a7, slc9a2l, slc9a2, slc8b1, slc16a3, emb, SLC9A6
Biotin metabolism, and NAD salvage: nkrf-2, isoc1, hlcs, NUDT15, btd
Class I glutamine amidotransferase-like, and STAS domain: slc26a11, dusp28, slc9a8, dpepe, LOC101732374
Mixed, incl. Vitamin A metabolic process, and Respiratory burst after phagocytosis: mlc1, rasgef1a, slc26a3.3, cybc1, ifi30-2
Mixed, incl. Bile acid transmembrane transporter activity, and Calcium:cation antiporter activity: SLC10A6, Slc26a2.2, LOC100145110, LOC100498575, slc10a2, fabp6, lin28b-2, SLC51A, napsa, LOC100485898, slc10a7, slc10a3, golm1, SLC10A1, tmigd1, LOC100127794
Bile acid transmembrane transporter activity, and Eukaryotic aspartyl protease: SLC10A6, Slc26a2.2, LOC100498575, slc10a2, fabp6, SLC51A, napsa, slc10a3, SLC10A1, tmigd1
Bile acid transmembrane transporter activity, and STAS domain: Slc26a2.2, fabp6, SLC51A, slc10a3, SLC10A1
Mixed, incl. Storage vacuole, and Putative sodium bile acid cotransporter: LOC100145110, lin28b-2, LOC100485898, slc10a7, LOC100127794
Mostly uncharacterized, incl. Fragile site-associated protein C-terminus, and Peptidase S8 pro-domain: VPS13A, steap4.1, mrps15-2, as3mt.1, bcl2l14, prkag2-2, ttpal, slc16a9, RXFP4, rxfp3, ppard, ngdn-2, scg2, rflcii, gpat3-2, MGC108497, snx29, chadl, chgb, rln3, PCSK5, ptprn, pcsk1, lrr1-2, pcsk2, cpe, PCSK7, galr1-2, dner-2, eya1, myh6-2, ENSXETP00000034999, actc1-2, tmsb4x, RXFP2, LOC100497259, tmem130, bsnd, fbxo7, pdp2, NPS, usp24, insl5, AEBP1, vps13c, scg3, rflb
Mixed, incl. Peptidase S8 pro-domain, and Insulin / insulin-like growth factor / relaxin family.: steap4.1, mrps15-2, bcl2l14, RXFP4, rxfp3, scg2, rflcii, snx29, chadl, chgb, rln3, PCSK5, ptprn, pcsk1, lrr1-2, pcsk2, cpe, PCSK7, tmsb4x, RXFP2, bsnd, pdp2, NPS, usp24, insl5, scg3, rflb
Mixed, incl. Insulin / insulin-like growth factor / relaxin family., and Peptidase S8 pro-domain: RXFP4, rxfp3, scg2, rflcii, snx29, chgb, rln3, ptprn, pcsk1, pcsk2, cpe, PCSK7, RXFP2, bsnd, NPS, usp24, insl5, scg3, rflb
Mixed, incl. Granin (chromogranin or secretogranin), and Peptidase S8/S53 domain: scg2, chgb, ptprn, pcsk2, cpe, scg3
Insulin-like, and Raf-like Ras-binding: RXFP4, rxfp3, snx29, rln3, rflb
